Organism: Litoreibacter ascidiaceicola. Proteins placed by automatic annotation (unreviewed entries).

Sub-pathway: L-glutamate from L-proline
Step 2 of 2: L-glutamate gamma-semialdehyde dehydrogenase (EC 1.2.1.88); proline dehydrogenase (EC 1.5.5.2). Genes: SAMN05444273_103483 (A0A1M4YAU7)
  L-glutamate 5-semialdehyde + NAD(+) + H2O = L-glutamate + NADH + 2 H(+) [RHEA:30235]
  L-proline + a quinone = (S)-1-pyrroline-5-carboxylate + a quinol + H(+) [RHEA:23784]

Pathway: L-proline degradation into L-glutamate (amino-acid degradation) in Litoreibacter ascidiaceicola.
